Organism: Upupa epops. Proteins placed by automatic annotation (unreviewed entries).

Sub-pathway: 5,6,7,8-tetrahydrofolate from 7,8-dihydrofolate
Step 1 of 1: dihydrofolate reductase (EC 1.5.1.3). Genes: Dhfr (UPUEPO_R05206, A0A7K6AXF6)
  (6S)-5,6,7,8-tetrahydrofolate + NADP(+) = 7,8-dihydrofolate + NADPH + H(+) [RHEA:15009]

Pathway: tetrahydrofolate biosynthesis (cofactor biosynthesis) in Upupa epops.
